Path2Models BMID000000142200: Aminoacyl-tRNA biosynthesis
Organism: Amphimedon queenslandica
22 reactions and 31 genes.
The model assigns no subsystems; reactions are grouped by the KEGG pathway of their KEGG reaction, so a group may be only a fragment of its pathway. Arrows are two-way because the pipeline did not curate directions.

1. L-glutamate:tRNA(Glu) ligase (AMP-forming), EC 6.1.1.17, 6.1.1.24
   ATP + L-glutamate + tRNA(Glu) ⇌ diphosphate(3-) + AMP + L-glutamyl-tRNA(Glu)  (intracellular)
   Genes: LOC100636745 or LOC100639294

2. L-Isoleucine:tRNA(Ile) ligase (AMP-forming), EC 6.1.1.5
   H(+) + diphosphate(3-) + AMP + L-isoleucyl-tRNA(Ile) ⇌ L-isoleucine zwitterion + ATP + tRNA(Ile)  (intracellular)
   Genes: LOC100631398 or LOC100635948

3. L-Asparagine:tRNA(Asn) ligase (AMP-forming), EC 6.1.1.22
   H(+) + diphosphate(3-) + AMP + Asn-tRNA(Asn) ⇌ L-asparagine zwitterion + ATP + tRNA(Asn)  (intracellular)
   Genes: LOC100633460 or LOC100633820

4. L-Histidine:tRNA(His) ligase (AMP-forming), EC 6.1.1.21
   H(+) + diphosphate(3-) + AMP + L-histidyl-tRNA(His) ⇌ L-histidine zwitterion + ATP + tRNA(His)  (intracellular)
   Genes: LOC100639951

5. L-Phenylalanine:tRNA(Ala) ligase (AMP-forming), EC 6.1.1.20
   H(+) + diphosphate(3-) + AMP + L-phenylalanyl-tRNA(Phe) ⇌ ATP + tRNA(Phe) + L-phenylalanine  (intracellular)
   Genes: LOC100631566 or LOC100632109 or LOC100632935 or LOC100634616

6. L-Arginine:tRNA(Arg) ligase (AMP-forming), EC 6.1.1.19
   2 H(+) + diphosphate(3-) + AMP + Arg-tRNA(Arg) ⇌ ATP + L-argininium(1+) + tRNA(Arg)  (intracellular)
   Genes: LOC100639053

7. L-Glutamine:tRNA(Gln) ligase (AMP-forming), EC 6.1.1.18
   H(+) + diphosphate(3-) + AMP + Gln-tRNA(Gln) ⇌ ATP + L-glutamine zwitterion + tRNA(Gln)  (intracellular)
   Genes: LOC100638072

8. glycine:tRNA(Gly) ligase (AMP-forming), EC 6.1.1.14
   H(+) + diphosphate(3-) + AMP + glycyl-tRNA(Gly) ⇌ glycine + ATP + tRNA(Gly)  (intracellular)
   Genes: LOC100635899

9. L-Aspartate:tRNA(Asp) ligase (AMP-forming), EC 6.1.1.12, 6.1.1.23
   ATP + L-aspartate(1-) + tRNA(Asp) ⇌ diphosphate(3-) + AMP + L-aspartyl-tRNA(Asn)  (intracellular)
   Genes: LOC100634679 or LOC100640845

10. L-Serine:tRNA(Ser) ligase (AMP-forming), EC 6.1.1.11
   H(+) + diphosphate(3-) + AMP + L-seryl-tRNA(Ser) ⇌ ATP + L-serine + tRNA(Ser)  (intracellular)
   Genes: LOC100634925 or LOC100639178

11. L-serine:tRNASec ligase (AMP-forming), EC 6.1.1.11
   H(+) + ATP + L-serine + tRNA(Sec) ⇌ diphosphate(3-) + AMP + L-seryl-tRNA(Sec)  (intracellular)
   Genes: LOC100634925 or LOC100639178

12. L-Methionine:tRNAMet ligase (AMP-forming), EC 6.1.1.10
   H(+) + diphosphate(3-) + AMP + Met-tRNA(Met) ⇌ ATP + L-methionine zwitterion + tRNA(Met)  (intracellular)
   Genes: LOC100633848

13. L-Valine:tRNAVal ligase (AMP-forming), EC 6.1.1.9
   H(+) + diphosphate(3-) + AMP + L-valyl-tRNA(Val) ⇌ L-valine zwitterion + ATP + tRNA(Val)  (intracellular)
   Genes: LOC100640370

14. L-Alanine:tRNA(Ala) ligase (AMP-forming), EC 6.1.1.7
   H(+) + diphosphate(3-) + AMP + Ala-tRNA(Ala) ⇌ ATP + L-alanine zwitterion + tRNA(Ala)  (intracellular)
   Genes: LOC100637660

15. L-Lysine:tRNALys ligase (AMP-forming), EC 6.1.1.6
   H(+) + ATP + L-lysinium(1+) + MNXM95609 ⇌ diphosphate(3-) + AMP + L-lysyl-tRNA(Lys)  (intracellular)
   Genes: LOC100632652

16. L-Leucine:tRNA(Leu) ligase (AMP-forming), EC 6.1.1.4
   H(+) + diphosphate(3-) + AMP + Leu-tRNA(Leu) ⇌ L-leucine zwitterion + ATP + tRNA(Leu)  (intracellular)
   Genes: LOC100638867

17. L-Threonine:tRNA(Thr) ligase (AMP-forming), EC 6.1.1.3
   H(+) + diphosphate(3-) + AMP + L-threonyl-tRNA(Thr) ⇌ L-threonine zwitterion + ATP + tRNA(Thr)  (intracellular)
   Genes: LOC100641520

18. L-Tryptophan -tRNA(Trp) ligase (AMP-forming), EC 6.1.1.2
   H(+) + diphosphate(3-) + AMP + L-tryptophyl-tRNA(Trp) ⇌ ATP + tRNA(Trp) + L-tryptophan zwitterion  (intracellular)
   Genes: LOC100632243 or LOC100641179

19. L-Tyrosine:tRNA(Tyr) ligase (AMP-forming), EC 6.1.1.1
   H(+) + diphosphate(3-) + AMP + L-tyrosyl-tRNA(Tyr) ⇌ ATP + L-tyrosine zwitterion + tRNA(Tyr)  (intracellular)
   Genes: LOC100639078 or LOC100639567

20. L-proline:tRNA(Pro) ligase (AMP-forming), EC 6.1.1.15
   H(+) + diphosphate(3-) + AMP + L-prolyl-tRNA(Pro) ⇌ L-proline + ATP + tRNA(Pro)  (intracellular)
   Genes: LOC100634398 or LOC100636745

21. L-seryl-tRNA(Sec) kinase, EC 2.7.1.164
   ATP + L-seryl-tRNA(Sec) ⇌ O-Phosphoseryl-tRNA(Sec) + ADP  (intracellular)
   Genes: LOC100632695

22. selenophosphate:O-phospho-L-seryl-tRNA(Sec) selenium transferase, EC 2.9.1.2
   selenophosphate + H2O + O-Phosphoseryl-tRNA(Sec) ⇌ 2 phosphate + L-selenocysteinyl-tRNA(Sec)  (intracellular)
   Genes: LOC100641076